One subsystem of Gut microbiome atlas model msp_0797, a genome-scale metabolic model of unclassified Ruminococcus (metagenomic species pangenome msp_0797): 14 reactions.
The model file names no subsystems; reactions are grouped by the subsystem or pathway that their identifiers have in BiGG, VMH, KEGG or MetaCyc, so a group may be only a fragment of its pathway.

1. L-2-Aminoadipate:2-oxoglutarate aminotransferase, EC 2.6.1.39
   2-Oxoglutarate + L-2-Aminoadipate ⇌ L-Glutamate + 2-Oxoadipate  (cytosol)

2. Acetyl-L,L-diaminopimelate aminotransferase, EC 2.6.1.-
   2-Oxoglutarate + N-acetyl-LL-2,6-diaminopimelate ⇌ L-Glutamate + L-2-Acetamido-6-oxopimelate  (cytosol)

3. N-Succinyl-L-2,6-diaminoheptanedioate:2-ocoglytarate, EC 2.6.1.17
   2-Oxoglutarate + N-Succinyl-L-2,6-diaminopimelate ⇌ L-Glutamate + N-Succinyl-L-2-amino-6-oxopimelate  (cytosol)

4. Acetyl-CoA:L-2,3,4,5-tetrahydrodipicolinate N2-acetyltransferase, EC 2.3.1.89
   H2O + Acetyl-CoA + tetrahydrodipicolinate ⇌ CoA + L-2-Acetamido-6-oxopimelate  (cytosol)

5. N6-Acetyl-LL-2,6-diaminoheptanedioate amidohydrolase, EC 3.5.1.47
   H2O + N-acetyl-LL-2,6-diaminopimelate → Acetate + LL-2,6-Diaminopimelate  (cytosol)

6. N-Succinyl-LL-2,6-diaminoheptanedioate amidohydrolase, EC 3.5.1.18
   H2O + N-Succinyl-L-2,6-diaminopimelate ⇌ Succinate + LL-2,6-Diaminopimelate  (cytosol)

7. LL-2,6-Diaminoheptanedioate 2-epimerase, EC 5.1.1.7
   LL-2,6-Diaminopimelate ⇌ meso-2,6-Diaminopimelate  (cytosol)

8. meso-2,6-Diaminoheptanedioate carboxy-lyase, EC 4.1.1.20
   H+ + meso-2,6-Diaminopimelate → CO2 + L-Lysine  (cytosol)

9. N6-(L-1,3-Dicarboxypropyl)-L-lysine:NAD+ oxidoreductase, EC 1.5.1.7
   NADH + 2-Oxoglutarate + L-Lysine + H+ → H2O + NAD + Saccharopine  (cytosol)

10. UDP-N-acetylmuramoyl-L-alanyl-D-glutamate:meso-2,6-, EC 6.3.2.13
   ATP + meso-2,6-Diaminopimelate + UDP-N-acetylmuramoyl-L-alanyl-D-glutamate → ADP + Phosphate + H+ + UDP-N-acetylmuramoyl-L-alanyl-D-gamma-glutamyl-meso-2-6-diaminopimelate  (cytosol)

11. UDP-N-acetylmuramoyl-L-alanyl-D-glutamyl-meso-2,6-, EC 6.3.2.10, 6.3.2.15
   ATP + Ala-Ala + UDP-N-acetylmuramoyl-L-alanyl-D-gamma-glutamyl-meso-2-6-diaminopimelate → ADP + Phosphate + H+ + UDP-N-acetylmuramoyl-L-alanyl-D-glutamyl-6-carboxy-L-lysyl-D-alanyl- D-alanine  (cytosol)

12. LL-2,6-diaminoheptanedioate:2-oxoglutarate aminotransferase, EC 2.6.1.83
   2-Oxoglutarate + LL-2,6-Diaminopimelate → H2O + L-Glutamate + H+ + tetrahydrodipicolinate  (cytosol)

13. 2,3,4,5-Tetrahydrodipicolinate:NAD+ oxidoreductase, EC 1.3.1.26
   NAD + tetrahydrodipicolinate ⇌ NADH + H+ + Dihydrodipicolinate  (cytosol)

14. 2,3,4,5-Tetrahydrodipicolinate:NADP+ oxidoreductase, EC 1.3.1.26
   NADP + tetrahydrodipicolinate ⇌ NADPH + H+ + Dihydrodipicolinate  (cytosol)

Subsystem: Lysine biosynthesis